Organism: Ruegeria atlantica. Proteins placed by automatic annotation (unreviewed entries).

Member: thymidylate synthase (FAD) (EC 2.1.1.148). Genes: thyX (RUM4293_03081, A0A0P1E622)
  dUMP + (6R)-5,10-methylene-5,6,7,8-tetrahydrofolate + NADPH + H(+) = dTMP + (6S)-5,6,7,8-tetrahydrofolate + NADP(+) [RHEA:29043]

Pathway: dTTP biosynthesis (pyrimidine metabolism) in Ruegeria atlantica.
